MapMan bin: RNA biosynthesis > transcriptional regulation > transcription factor (EIL)
Species: Musa acuminata
Database: MapMan bin assignment (PLAZA 5.0)
Identifier: 15.5.11
Parent bin: RNA biosynthesis > transcriptional regulation

Genes assigned to this bin (18):
Ma06_g00860 Ma09_g28310 Ma09_g16910 Ma10_g12970 Ma11_g23440 Ma07_g23150 Ma06_g33860 Ma02_g13450 Ma03_g09300 Ma05_g30040 Ma07_g17960 Ma08_g26350 Ma10_g30400 Ma08_g22320 Ma06_g25860 Ma06_g17470 Ma03_g10900 Ma07_g17970
